Organism: Secale cereale

Inferred computationally, by protein orthology, from the curated rice pathway; names of forms and residue numbers follow that pathway's proteins.

Steps, following the curated links (steps without a link are placed after those that make their inputs):

Step 1. Naringenin-chalcone synthase
Equation: 4-coumaroyl-CoA + coumaroyl-CoA + 3 Mal-CoA -> apigenin + 3 CO2 + 4 CoA-SH
Location: cytosol
Catalyst: chalcone synthase, naringenin-chalcone synthase activity (EC 2.3.1.74)
Where:
  Mal-CoA = malonyl-CoA(5-)
  CoA-SH = coenzyme A(4-)
  chalcone synthase = any of Homologues of chalcone synthase (LOC_OS11G32650.1), SECCE1Rv1G0004220
  Homologues of chalcone synthase (LOC_OS11G32650.1) = any of SECCE2Rv1G0132550, SECCE2Rv1G0140890, SECCE7Rv1G0519880, SECCE7Rv1G0521420, SECCE7Rv1G0521430, SECCE7Rv1G0519890, SECCE7Rv1G0519900
Followed by: step 2

Step 2. Chalcone isomerase
Equation: apigenin -> naringenin
Location: cytosol
Catalyst: SECCE5Rv1G0364630, chalcone isomerase activity (EC 5.5.1.6)
Where:
  naringenin = (S)-naringenin
Followed by: step 3

Step 3. Naringenin 3-dioxygenase
Equation: naringenin + O2 + 2OG -> CO2 + SUCCA + dihydrokaempferol
Location: cytosol
Catalyst: Homologues of naringenin,2-oxoglutarate 3-dioxygenase (LOC_OS04G56700.1), flavanone 3-dioxygenase activity (EC 1.14.11.9)
Where:
  2OG = 2-oxoglutarate(2-)
  SUCCA = succinate(2-)
  Homologues of naringenin,2-oxoglutarate 3-dioxygenase (LOC_OS04G56700.1) = any of SECCE2Rv1G0140900, SECCE2Rv1G0128670

Step 4. 4-coumaroyl-CoA+coumaroyl-CoA+malonyl-CoA+NADPH->isoliquiritigenin+coenzyme A+CO2+NADP++H2O
Equation: 4-coumaroyl-CoA + coumaroyl-CoA + NADPH + 3 Mal-CoA + H+ -> isoliquiritigenin + 3 CO2 + NADP+ + H2O + 4 CoA-SH
Location: cytosol
Catalyst: chalcone synthase, acyltransferase activity, transferring groups other than amino-acyl groups (EC 2.3.1)

Genes (11): SECCE1Rv1G0004220, SECCE2Rv1G0128670, SECCE2Rv1G0132550, SECCE2Rv1G0140890, SECCE2Rv1G0140900, SECCE5Rv1G0364630, SECCE7Rv1G0519880, SECCE7Rv1G0519890, SECCE7Rv1G0519900, SECCE7Rv1G0521420, SECCE7Rv1G0521430

These steps make up the pathway: Flavonoid biosynthesis
Plant Reactome R-SCR-1119531; GO: flavonoid biosynthetic process (GO:0009813)

Part of: Secondary metabolism